Organism: Saccharomonospora cyanea NA-134. Proteins placed by automatic annotation (unreviewed entries).

Sub-pathway: isocitrate from oxaloacetate
Step 1 of 2: citrate synthase (unknown stereospecificity) (EC 2.3.3.16); citrate (Si)-synthase (EC 2.3.3.1). Genes: SaccyDRAFT_4460 (H5XP21)
  oxaloacetate + acetyl-CoA + H2O = citrate + CoA + H(+) [RHEA:16845]
Step 2 of 2: aconitate hydratase (EC 4.2.1.3). Genes: SaccyDRAFT_2965 (H5XJ32)
  citrate = D-threo-isocitrate [RHEA:10336]

Sub-pathway: succinyl-CoA from 2-oxoglutarate (dehydrogenase route)
Step 1 of 1: dihydrolipoyllysine-residue succinyltransferase (EC 2.3.1.61); oxoglutarate dehydrogenase (succinyl-transferring) (EC 1.2.4.2). Genes: SaccyDRAFT_4077 (H5XJ88)
  N(6)-[(R)-dihydrolipoyl]-L-lysyl-[protein] + succinyl-CoA = N(6)-[(R)-S(8)-succinyldihydrolipoyl]-L-lysyl-[protein] + CoA [RHEA:15213]
  N(6)-[(R)-lipoyl]-L-lysyl-[protein] + 2-oxoglutarate + H(+) = N(6)-[(R)-S(8)-succinyldihydrolipoyl]-L-lysyl-[protein] + CO2 [RHEA:12188]

Sub-pathway: succinate from succinyl-CoA (ligase route)
Step 1 of 1: succinate--CoA ligase (ADP-forming) (EC 6.2.1.5); succinate--CoA ligase (GDP-forming) (EC 6.2.1.4). Genes: sucC (SaccyDRAFT_0590, H5XH47), sucD (SaccyDRAFT_0591, H5XH48)
  succinate + ATP + CoA = succinyl-CoA + ADP + phosphate [RHEA:17661]
  GTP + succinate + CoA = succinyl-CoA + GDP + phosphate [RHEA:22120]

Sub-pathway: fumarate from succinate (eukaryal route)
Step 1 of 1: succinate dehydrogenase (EC 1.3.5.1). Genes: SaccyDRAFT_0637 (H5XHV9)
  a quinone + succinate = fumarate + a quinol [RHEA:40523]

Sub-pathway: (S)-malate from fumarate
Step 1 of 1: fumarate hydratase (EC 4.2.1.2). Genes: fumC (SaccyDRAFT_4188, H5XK49)
  (S)-malate = fumarate + H2O [RHEA:12460]

Not placed at a step:
Other members. Genes: SaccyDRAFT_4476 (H5XP37)

Pathway: tricarboxylic acid cycle (carbohydrate metabolism) in Saccharomonospora cyanea NA-134.
